Organism: Arabidopsis lyrata subsp. lyrata. Proteins placed by automatic annotation (unreviewed entries).

Member: protochlorophyllide reductase (EC 1.3.1.33). Genes: ARALYDRAFT_470335 (D7KCG7), ARALYDRAFT_492051 (D7MEF6), ARALYDRAFT_495501 (D7MTR3), ARALYDRAFT_359798 (D7MYG9)
  chlorophyllide a + NADP(+) = protochlorophyllide a + NADPH + H(+) [RHEA:11132]
Member: magnesium chelatase (EC 6.6.1.1). Genes: ARALYDRAFT_311903 (D7KIS8), ARALYDRAFT_914833 (D7MCR6), ARALYDRAFT_494386 (D7MSP7)
  protoporphyrin IX + Mg(2+) + ATP + H2O = Mg-protoporphyrin IX + ADP + phosphate + 3 H(+) [RHEA:13961]
Member: glutamate-1-semialdehyde 2,1-aminomutase (EC 5.4.3.8). Genes: GSA2 (ARALYDRAFT_906125, D7LS04), GSA1 (ARALYDRAFT_496546, D7MPQ2)
  (S)-4-amino-5-oxopentanoate = 5-aminolevulinate [RHEA:14265]
Member: isopentenyl-diphosphate Delta-isomerase (EC 5.3.3.2). Genes: ARALYDRAFT_477520 (D7KZL1), ARALYDRAFT_488496 (D7M847)
  isopentenyl diphosphate = dimethylallyl diphosphate [RHEA:23284]
Member: magnesium-protoporphyrin IX monomethyl ester (oxidative) cyclase (EC 1.14.13.81). Genes: ARALYDRAFT_486137 (D7LVL7)
  Mg-protoporphyrin IX 13-monomethyl ester + 3 NADPH + 3 O2 + 2 H(+) = 3,8-divinyl protochlorophyllide a + 3 NADP(+) + 5 H2O [RHEA:33235]
Member: 3,8-divinyl protochlorophyllide a 8-vinyl-reductase (NADPH) (EC 1.3.1.75). Genes: DVR (ARALYDRAFT_488753, D7LYF5)
  protochlorophyllide a + NADP(+) = 3,8-divinyl protochlorophyllide a + NADPH + H(+) [RHEA:48884]

Pathway: chlorophyll biosynthesis (porphyrin-containing compound metabolism) in Arabidopsis lyrata subsp. lyrata.
